Organism: Algoriphagus chordae. Proteins placed by automatic annotation (unreviewed entries).

Member: glycerol-3-phosphate dehydrogenase [NAD(P)(+)] (EC 1.1.1.94); glycerol-3-phosphate dehydrogenase (NAD(+)) (EC 1.1.1.8). Genes: gpsA (LV85_00642, A0A2W7REB1)
  sn-glycerol 3-phosphate + NAD(+) = dihydroxyacetone phosphate + NADH + H(+) [RHEA:11092]
  sn-glycerol 3-phosphate + NADP(+) = dihydroxyacetone phosphate + NADPH + H(+) [RHEA:11096]

Pathway: glycerophospholipid metabolism (membrane lipid metabolism) in Algoriphagus chordae.
